Organism: Sus scrofa

Inferred computationally, by protein orthology, from the curated human pathway; names of forms and residue numbers follow that pathway's proteins.

Steps in order:

Reaction 1: Phosphorylated SMAD2 and SMAD3 form a complex with SMAD4
Inputs: 3 p-S423,S425-SMAD3 + 3 SMAD4
Outputs: p-2S-SMAD3:p-2S-SMAD3:SMAD4
Location: cytosol
Where:
  p-S423,S425-SMAD3: with O-phospho-L-serine at 423, O-phospho-L-serine at 425
  p-2S-SMAD3:p-2S-SMAD3:SMAD4 = complex of 2 p-S423,S425-SMAD3, SMAD4
PMID: 11779503, 15350224, 11779505, 9670020, 17272273, 9311995
Follows, from another pathway: Phosphorylated SMAD2/3 dissociates from TGFBR; Phosphorylation of SMAD2,3 by Activin:Activin Receptor
Leads to: step 2
Leads on, in another pathway, to: WWTR1 binds SMAD2/3:SMAD4 heterotrimer

Reaction 2: The SMAD2/3:SMAD4 complex transfers to the nucleus
Inputs: p-2S-SMAD3:p-2S-SMAD3:SMAD4 [cytosol]
Outputs: p-2S-SMAD3:p-2S-SMAD3:SMAD4 [nucleoplasm]
Inhibited by: p-ERK dimer [cytosol]
Where:
  p-ERK dimer = any of p-T202, Y204 MAPK3 dimer, p-T185,Y187 MAPK1 dimer
  p-T202, Y204 MAPK3 dimer = complex of 2 p-T202,Y204-MAPK3
  p-T202,Y204-MAPK3: with O-phospho-L-threonine at 202, O4'-phospho-L-tyrosine at 204
  p-T185,Y187 MAPK1 dimer = complex of 2 p-T185,Y187-MAPK1
  p-T185,Y187-MAPK1: with O-phospho-L-threonine at 185, O4'-phospho-L-tyrosine at 187
PMID: 12592392, 16260601, 10934479, 10197981, 20694664, 11294908, 19114992
Leads to: step 3
Leads on, in another pathway, to: MEN1 binds SMAD2/3:SMAD4 heterotrimer; PPM1A protein phosphatase binds phosphorylated SMAD2/3; SMAD2/3:SMAD4 heterotrimer forms a complex with RBL1, E2F4/5 and DP1/2; SKI/SKIL binds SMAD complex, suppressing TGF-beta signaling; PARP1 binds SMAD2/3:SMAD4 heterotrimer; Phosphorylation of SMAD2 and SMAD3 linker regions by CDK8 or CDK9; TRIM33 (Ectodermin) binds SMAD heterotrimer in the nucleus; FOXO1,FOXO3,FOXO4 bind p-2S-SMAD2/3:SMAD4; TGIF recruits HDAC1 to SMAD2/3:SMAD4 heterotrimer; Ubiquitin-dependent degradation of the SMAD complex terminates TGF-beta signaling; RUNX3 binds SMAD3 and SMAD4; SMAD2/3:SMAD4 heterotrimer binds SP1

Reaction 3: Phospho R-SMAD(SMAD2/3):CO-SMAD(SMAD4):FOXO3 binds FoxO3a-binding elements
Inputs: FoxO3a-binding Element + p-2S-SMAD3:p-2S-SMAD3:SMAD4 + FOXO3
Outputs: SMAD2,3:SMAD4:FOXO3:FoxO3a-binding Element
Location: nucleoplasm
Where:
  SMAD2,3:SMAD4:FOXO3:FoxO3a-binding Element = complex of FoxO3a-binding Element, p-2S-SMAD3:p-2S-SMAD3:SMAD4, FOXO3
PMID: 21532621

Genes (5): FOXO3, MAPK1, MAPK3, SMAD3, SMAD4

Name of the pathway: Signaling by NODAL
Reactome R-SSC-1181150

Parent pathway: Developmental Biology

PMID: 17287255, 20066122